Phosphatidylethanolamine biosynthesis in Moraxella caviae

Class: Phospholipid metabolism. Proteins placed by automatic annotation (unreviewed entries).

Sub-pathway: phosphatidylethanolamine from CDP-diacylglycerol
Step 2 of 2: phosphatidylserine decarboxylase (EC 4.1.1.65). Genes: psd (B0181_06025, A0A1T0A225)
  a 1,2-diacyl-sn-glycero-3-phospho-L-serine + H(+) = a 1,2-diacyl-sn-glycero-3-phosphoethanolamine + CO2 [RHEA:20828]
